D-alanine biosynthesis in Brevibacterium iodinum ATCC 49514

Class: Amino-acid biosynthesis. Proteins placed by automatic annotation (unreviewed entries).

Sub-pathway: D-alanine from L-alanine
Step 1 of 1: alanine racemase (EC 5.1.1.1). Genes: BI49514_00029 (A0A2H1HMW6)
  L-alanine = D-alanine [RHEA:20249]
